(S)-lactate fermentation to propanoate, acetate and hydrogen

Organism: Rhodobacter sphaeroides 2.4.1
Source: GCF_000012905Cyc 28.1 (computationally predicted pathway/genome database)

Identifier: PWY-8086
Pathway class: Fermentation to Propanoate
Evidence: computational

Steps:
1. (S)-lactate + NAD+ <=> pyruvate + NADH + H+ (EC 1.1.1.27; L-LACTATE-DEHYDROGENASE-RXN)
   enzyme: L-lactate dehydrogenase, encoded by mdh (RSP_0968); evidence: computational, PMID 15189570
2. pyruvate + hydrogen carbonate + ATP => H+ + oxaloacetate + ADP + phosphate (EC 6.4.1.1; PYRUVATE-CARBOXYLASE-RXN)
   enzyme: Pyruvate carboxylase, encoded by pycA (RSP_2090)
3. oxaloacetate + NADH + H+ <=> (S)-malate + NAD+ (EC 1.1.1.37; MALATE-DEH-RXN)
   enzyme: malate dehydrogenase (NAD), encoded by mdh (RSP_0968)
4. (S)-malate => fumarate + H2O (EC 4.2.1.2; FUMHYDR-RXN)
   enzyme: fumarase, class II, encoded by fumC (RSP_2138)
   enzyme: fumarase alpha subunit, encoded by ttdA (RSP_3146)
5. a menaquinol + fumarate [in] => a menaquinone + succinate [in] (EC 1.3.5.4; R601-RXN)
   enzyme: putative succinate dehydrogenase/fumarate reductase, flavoprotein subunit, encoded by sdhA (RSP_3147)
6. propanoyl-CoA + succinate => propanoate + succinyl-CoA (EC 2.8.3; RXN0-268)
   no enzyme is linked to this step in the database
   follows step 9
7. succinyl-CoA <=> (R)-methylmalonyl-CoA (EC 5.4.99.2; METHYLMALONYL-COA-MUT-RXN)
   enzyme: methylmalonyl-CoA mutase, encoded by mcmA (RSP_2192)
   enzyme: (R)-ethylmalonyl-CoA mutase, encoded by MeaA (RSP_0961)
8. (R)-methylmalonyl-CoA <=> (S)-methylmalonyl-CoA (EC 5.1.99.1; METHYLMALONYL-COA-EPIM-RXN)
   enzyme: methylmalonyl-CoA epimerase, encoded by RSP_0812
9. (S)-methylmalonyl-CoA [in] + H+ [out] + Na+ [in] => CO2 [in] + propanoyl-CoA [in] + Na+ [out] (EC 7.2.4.3; RXN-19738)
   no enzyme is linked to this step in the database
10. pyruvate + coenzyme A => formate + acetyl-CoA (EC 2.3.1.54; PYRUVFORMLY-RXN)
   no enzyme is linked to this step in the database
   follows step 1
11. phosphate + acetyl-CoA <=> acetyl phosphate + coenzyme A (EC 2.3.1.8; PHOSACETYLTRANS-RXN)
   enzyme: phosphate acetyltransferase, encoded by RSP_1593, RSP_1217, RSP_1255
   enzyme: phosphotransacetylase, encoded by pta (RSP_4009)
12. ADP + acetyl phosphate => ATP + acetate (EC 2.7.2.15, 2.7.2.1; ACETATEKIN-RXN)
   enzyme: putative acetate kinase (acetokinase), encoded by RSP_1254
13. H+ + formate => CO2 + H2 (FHLMULTI-RXN)
   enzyme: formate hydrogenlyase complex, encoded by fdsA (RSP_1080); evidence: computational, PMID 15189570
   follows step 10

Genes (14): mdh, pycA, fumC, ttdA, sdhA, mcmA, MeaA, RSP_0812, RSP_1593, RSP_1217, RSP_1255, pta, RSP_1254, fdsA
